One subsystem of EMBL GEMs Streptomyces tsukubensis F601, a genome-scale metabolic model of Streptomyces tsukubensis F601: 20 reactions and 22 genes.
The model file names no subsystems; reactions are grouped by the subsystem or pathway that their identifiers have in BiGG, VMH, KEGG or MetaCyc, so a group may be only a fragment of its pathway.

reaction | equation | compartment | EC | gene rule | PMID
Adenylosuccinate synthase | L-Aspartate + GTP + IMP -> N6-(1,2-Dicarboxyethyl)-AMP + GDP + 2 H+ + Phosphate | cytosol | 6.3.4.4 | WP_077971037.1 | -
Adenylsuccinate lyase | N6-(1,2-Dicarboxyethyl)-AMP <-> AMP + Fumarate | cytosol | 4.3.2.2 | WP_077969367.1 | -
Adenylosuccinate lyase | (S)-2-[5-Amino-1-(5-phospho-D-ribosyl)imidazole-4-carboxamido]succinate <-> 5-Amino-1-(5-Phospho-D-ribosyl)imidazole-4-carboxamide + Fumarate | cytosol | 4.3.2.2 | WP_077969367.1 | -
Phosphoribosylaminoimidazolecarboxamide formyltransferase | 10-Formyltetrahydrofolate + 5-Amino-1-(5-Phospho-D-ribosyl)imidazole-4-carboxamide <-> 5-Formamido-1-(5-phospho-D-ribosyl)imidazole-4-carboxamide + 5,6,7,8-Tetrahydrofolate | cytosol | 2.1.2.3 | WP_077971676.1 | -
IMP cyclohydrolase | H2O + IMP <-> 5-Formamido-1-(5-phospho-D-ribosyl)imidazole-4-carboxamide | cytosol | 3.5.4.10 | WP_077971676.1 | -
Phosphoribosylglycinamide formyltransferase | 10-Formyltetrahydrofolate + N1-(5-Phospho-D-ribosyl)glycinamide <-> N2-Formyl-N1-(5-phospho-D-ribosyl)glycinamide + H+ + 5,6,7,8-Tetrahydrofolate | cytosol | 2.1.2.2 | WP_077971678.1 | -
Phosphoribosylformylglycinamidine synthase | ATP + N2-Formyl-N1-(5-phospho-D-ribosyl)glycinamide + L-Glutamine + H2O -> ADP + 2-(Formamido)-N1-(5-phospho-D-ribosyl)acetamidine + L-Glutamate + H+ + Phosphate | cytosol | 6.3.5.3 | WP_077970396.1 and WP_077970398.1 | -
Phosphoribosylaminoimidazole synthase | ATP + 2-(Formamido)-N1-(5-phospho-D-ribosyl)acetamidine -> ADP + 5-amino-1-(5-phospho-D-ribosyl)imidazole + 2 H+ + Phosphate | cytosol | 6.3.3.1 | WP_077970404.1 | -
Aspartate carbamoyltransferase | L-Aspartate + Carbamoyl phosphate -> N-Carbamoyl-L-aspartate + H+ + Phosphate | cytosol | 2.1.3.2 | WP_077965172.1 | -
Dihydroorotase | (S)-Dihydroorotate + H2O <-> N-Carbamoyl-L-aspartate + H+ | cytosol | 3.5.2.3 | WP_077964639.1 or WP_077966363.1 | -
CTP synthase (glutamine) | ATP + L-Glutamine + H2O + UTP -> ADP + CTP + L-Glutamate + 2 H+ + Phosphate | cytosol | 6.3.4.2 | WP_077965133.1 | -
Dihydoorotic acid dehydrogenase (quinone8) | (S)-Dihydroorotate + Ubiquinone-8 -> Orotate + Ubiquinol-8 | cytosol | - | WP_077964635.1 | -
Orotate phosphoribosyltransferase | Orotidine 5'-phosphate + Diphosphate <-> Orotate + 5-Phospho-alpha-D-ribose 1-diphosphate | cytosol | 2.4.2.10 | WP_077971061.1 | -
Glutamine phosphoribosyldiphosphate amidotransferase | L-Glutamine + H2O + 5-Phospho-alpha-D-ribose 1-diphosphate -> L-Glutamate + Diphosphate + 5-Phospho-beta-D-ribosylamine | cytosol | 2.4.2.14 | WP_077970403.1 or WP_077974097.1 | -
Phosphoribosylglycinamide synthase | ATP + Glycine + 5-Phospho-beta-D-ribosylamine <-> ADP + N1-(5-Phospho-D-ribosyl)glycinamide + H+ + Phosphate | cytosol | 6.3.4.13 | WP_077970376.1 | -
Dihydroorotic acid (menaquinone-8) | (S)-Dihydroorotate + Menaquinone 8 -> Menaquinol 8 + Orotate | cytosol | - | WP_077964635.1 | -
IMP dehydrogenase | H2O + IMP + NAD+ -> H+ + NADH + Xanthosine 5'-phosphate | cytosol | 1.1.1.205 | WP_077971757.1 or (WP_077965168.1 and WP_077971757.1 and WP_077971759.1) | -
GMP synthase | ATP + L-Glutamine + H2O + Xanthosine 5'-phosphate -> AMP + L-Glutamate + GMP + 2 H+ + Diphosphate | cytosol | 6.3.5.2 | WP_077971740.1 | -
Orotidine-5'-phosphate decarboxylase | H+ + Orotidine 5'-phosphate -> CO2 + UMP | cytosol | 4.1.1.23 | WP_077964634.1 | -
Phosphoribosylaminoimidazolesuccinocarboxamide synthase | 5-amino-1-(5-phospho-D-ribosyl)imidazole-4-carboxylate + L-Aspartate + ATP -> (S)-2-[5-Amino-1-(5-phospho-D-ribosyl)imidazole-4-carboxamido]succinate + ADP + H+ + Phosphate | cytosol | 6.3.2.6 | WP_077970381.1 | -

Genes: WP_077969367.1, WP_077971037.1, WP_077971676.1, WP_077965172.1, WP_077965133.1, WP_077964635.1, WP_077964639.1, WP_077966363.1, WP_077971678.1, WP_077970403.1, WP_077974097.1, WP_077971740.1, WP_077971757.1, WP_077965168.1, WP_077971759.1, WP_077964634.1, WP_077971061.1, WP_077970376.1, WP_077970404.1, WP_077970381.1, WP_077970396.1, WP_077970398.1

Subsystem: Purine and Pyrimidine Biosynthesis